Target: Elovl7
Organism: Rattus norvegicus (translated from human by orthology)
Evidence: text mining, prediction, high-throughput screens or automatic expansion of pathway diagrams; not curated as such by hand
Identifier: D4ADY9
Protein name: Very long chain fatty acid elongase 7

Text-mined or predicted regulation:
1. E2f4 regulates transcription of Elovl7 [HTRIdb, PAZAR, DoRothEA confidence D; PMID 17531812]
2. Srebf1 (Sterol regulatory element-binding protein 1) induces transcription of Elovl7 [GEREDB; PMID 19826053]
3. Transcription factors without a cited paper, each regulates transcription of Elovl7: A0A8I5ZMQ8, Foxa1, Gata3, Hnf4a, Tal1 [PAZAR, DoRothEA confidence D]; Gata6, Irf9 [ReMap, DoRothEA confidence D]